Organism: Vibrio fluvialis PG41
Category: Metabolic
Propagated by homology from PW002097

Description
In E.coli, trehalose can be only synthesized with high osmolarity, and if the osmolarity is low, then the source of trehalose can be only obtained from external via transportation with trehalose PTS permease. However, sugar can be degraded with both low or high osmolarity in E.coli. Glucokinase can phosphorylate free gluocose into glucose-6-phosphate and both glucose-6-phosphate moieties enter glycolysis.

Reactions among these elements
1. β-D-Glucose 6-phosphate => Glucose 6-phosphate

Proteins
Phosphocarrier protein HPr; Phosphotransferase

Genes in the diagram
L910_0568

Compounds and other labels in the diagram
Adenosine diphosphate; Adenosine triphosphate; Glucose 6-phosphate; Hydrogen Ion; Phosphate; Water; α,α-trehalose; α,α-Trehalose 6-phosphate; β-D-Glucopyranuronic acid; β-D-Glucose 6-phosphate

Pathway: Trehalose Degradation I (Low Osmolarity) (PW354133)